Organism: Pisum sativum

Inferred computationally, by protein orthology, from the curated rice pathway; names of forms and residue numbers follow that pathway's proteins.

Steps in order:

Reaction 1: GA12+O2+alpha-ketoglutarate->GA15+CO2+succinate
GA12 + O2 + 2OG -> GA15 + CO2 + SUCCA
Compartment: cytosol
Where:
  GA12 = gibberellin A12
  2OG = 2-oxoglutarate(2-)
  GA15 = gibberellin A15 (diacid form)
  SUCCA = succinate(2-)
Followed by: step 2

Reaction 2: GA15+alpha-ketoglutarate+O2->GA24+succinate+CO2+H2O
GA15 + 2OG + O2 -> GA24 + SUCCA + CO2 + H2O
Compartment: cytosol
Catalyst: gibberellin 20-oxidase, 2-oxoglutarate-dependent dioxygenase activity (EC 1.14.11)
Where:
  GA24 = gibberellin A24
  gibberellin 20-oxidase = any of Psat3g152640, Homologues of oxidoreductase (LOC_OS01G09300.1)
  Homologues of oxidoreductase (LOC_OS01G09300.1) = any of Psat1g046960, Psat7g017200
Followed by: step 4, step 3

Reaction 3: GA24+O2+alpha-ketoglutarate->GA9+CO2+succinate
GA24 + O2 + 2OG -> GA9 + CO2 + SUCCA
Compartment: cytosol
Where:
  GA9 = gibberellin A9

Reaction 4: GA24+O2+alpha-ketoglutarate->GA25+CO2+succinate
GA24 + O2 + 2OG -> GA25 + CO2 + SUCCA
Compartment: cytosol
Where:
  GA25 = gibberellin A25

Members (3): Psat1g046960, Psat3g152640, Psat7g017200

Pathway: Gibberellin biosynthesis I (non C-3, non C-13 hydroxylation)
Plant Reactome R-PSA-1119625; GO: gibberellin biosynthetic process (GO:0009686)

Part of: Hormone signaling, transport, and metabolism